RNA biosynthesis > transcriptional regulation > AP2/ERF  transcription factor superfamily > transcription factor (ERF)
Musa acuminata, MapMan bin assignment (PLAZA 5.0)

Identifier: 15.5.7.1
Parent bin: RNA biosynthesis > transcriptional regulation > AP2/ERF  transcription factor superfamily

Genes assigned to this bin (148):
Ma00_g00090, Ma00_g00100, Ma00_g02790, Ma01_g11520, Ma01_g16500, Ma01_g19330, Ma01_g21830, Ma02_g00070, Ma02_g02820, Ma02_g06110, Ma02_g09210, Ma02_g12320, Ma02_g19520, Ma02_g21810, Ma02_g23280, Ma02_g23750, Ma03_g00160, Ma03_g01200, Ma03_g02200, Ma03_g02220, Ma03_g05720, Ma03_g06890, Ma03_g08080, Ma03_g08090, Ma03_g09900,
Ma03_g12080, Ma03_g12670, Ma03_g19980, Ma03_g20320, Ma03_g23580, Ma03_g24970, Ma03_g30480, Ma03_g30750, Ma04_g02230, Ma04_g04130, Ma04_g04460, Ma04_g05550, Ma04_g05560, Ma04_g06190, Ma04_g06670, Ma04_g06840, Ma04_g09020, Ma04_g11380, Ma04_g12040, Ma04_g12050, Ma04_g13820, Ma04_g17170, Ma04_g20370, Ma04_g21160, Ma04_g21170,
Ma04_g30100, Ma04_g34640, Ma04_g35180, Ma04_g39760, Ma04_g39770, Ma05_g05400, Ma05_g09680, Ma05_g12300, Ma05_g12310, Ma05_g22010, Ma05_g23440, Ma05_g23760, Ma05_g25230, Ma05_g26400, Ma05_g26940, Ma05_g29230, Ma05_g30220, Ma06_g01010, Ma06_g01940, Ma06_g01950, Ma06_g03170, Ma06_g03990, Ma06_g06000, Ma06_g06830, Ma06_g09740,
Ma06_g11180, Ma06_g12340, Ma06_g13250, Ma06_g15710, Ma06_g19400, Ma06_g27470, Ma06_g28770, Ma06_g33690, Ma07_g00340, Ma07_g03220, Ma07_g03740, Ma07_g06960, Ma07_g09980, Ma07_g10500, Ma07_g14120, Ma07_g16410, Ma07_g20310, Ma07_g20810, Ma07_g21320, Ma07_g23450, Ma08_g01560, Ma08_g03470, Ma08_g06680, Ma08_g07830, Ma08_g10740,
Ma08_g16090, Ma08_g17040, Ma08_g19590, Ma08_g19600, Ma08_g21180, Ma08_g23210, Ma08_g24450, Ma08_g30660, Ma08_g33940, Ma09_g01840, Ma09_g05160, Ma09_g08440, Ma09_g11100, Ma09_g13280, Ma09_g13730, Ma09_g14690, Ma09_g17490, Ma09_g20000, Ma09_g20180, Ma09_g20250, Ma09_g22060, Ma09_g29170, Ma09_g29470, Ma10_g06810, Ma10_g10150,
Ma10_g10600, Ma10_g12340, Ma10_g14680, Ma10_g17420, Ma10_g18620, Ma10_g19950, Ma10_g21890, Ma10_g24030, Ma10_g26420, Ma10_g26910, Ma10_g30050, Ma10_g31080, Ma11_g05230, Ma11_g09230, Ma11_g13560, Ma11_g14400, Ma11_g14730, Ma11_g18300, Ma11_g19320, Ma11_g20400, Ma11_g23280, Ma11_g23940, Ma11_g25110
